# Thiamine metabolism - Patella vulgata (common limpet)
KEGG pathway pvul00730
Organism: Patella vulgata (common limpet) (Eukaryotes > Animals > other Protostomes > Mollusks)
The steps and any description are KEGG's general ones. This genome's genes are matched to them by orthology.
Only part of this genome's gene assignments is listed here.
Class: Metabolism > Metabolism of cofactors and vitamins

## Reactions
* Thiamin monophosphate => Thiamine. Thiamin monophosphate + H2O <=> Thiamine + Orthophosphate (R02135, EC 3.1.3.1, 3.1.3.2). Catalysed by alkaline phosphatase: 126814354, 126828344; low molecular weight phosphotyrosine protein phosphatase: 126824113.
* Thiamine => Thiamin diphosphate. ATP + Thiamine <=> AMP + Thiamin diphosphate (R00619, EC 2.7.6.2). Catalysed by thiamine pyrophosphokinase: 126821103.
* Thiamin diphosphate => Thiamin monophosphate. Thiamin diphosphate + H2O <=> Thiamin monophosphate + Orthophosphate (R00615, EC 3.6.1.15). Catalysed by nucleoside-triphosphatase: 126821609.
* Thiamin diphosphate => Thiamin triphosphate. Thiamin diphosphate + ADP <=> Thiamin triphosphate + AMP (R11319, EC 2.7.4.3). Catalysed by adenylate kinase: 126808952, 126821588, 126825031.
* [Enzyme]-cysteine + L-Cysteine => [Enzyme]-S-sulfanylcysteine. [Enzyme]-cysteine + L-Cysteine <=> [Enzyme]-S-sulfanylcysteine + L-Alanine (R07460, EC 2.8.1.7). Catalysed by cysteine desulfurase: 126816461.
